Organism: Erigeron canadensis
Source: MapMan bin assignment (PLAZA 5.0)

Genes assigned to this bin (2):
- ECA240G2131
- ECA236G4804

MapMan bin: Cell wall organisation > Casparian strip formation > regulatory protein (MYB36)
Identifier: 21.10.1
Parent bin: Cell wall organisation > Casparian strip formation
